Pentose phosphate pathway in Thioalkalivibrio sulfidiphilus HL EbGr7 HL EbGR7
Subsystem of EMBL GEMs Thioalkalivibrio sulfidiphilus HL EbGr7 HL EbGR7, a genome-scale metabolic model of Thioalkalivibrio sulfidiphilus HL EbGr7 HL EbGR7. It holds 9 reactions and 7 genes.
The model file names no subsystems; reactions are grouped by the subsystem or pathway that their identifiers have in BiGG, VMH, KEGG or MetaCyc, so a group may be only a fragment of its pathway.

1. Beta-D-Glucose-6-phosphate NADP+ 1-oxoreductase, EC 1.1.1.49
   NADP+ + Beta D glucose 6 phosphate → 6-phospho-D-glucono-1,5-lactone + H+ + NADPH  (cytosol)
   Genes: WP_012637451.1

2. Glucose 6-phosphate dehydrogenase, EC 1.1.1.49
   D-Glucose 6-phosphate + NADP+ ⇌ 6-phospho-D-glucono-1,5-lactone + H+ + NADPH  (cytosol)
   Genes: WP_012637451.1

3. 6-phosphogluconolactonase, EC 3.1.1.31
   6-phospho-D-glucono-1,5-lactone + H2O → 6-Phospho-D-gluconate + H+  (cytosol)
   Genes: WP_012639270.1

4. Phosphogluconate dehydrogenase, EC 1.1.1.44
   6-Phospho-D-gluconate + NADP+ → CO2 + NADPH + D-Ribulose 5-phosphate  (cytosol)
   Genes: WP_012637452.1

5. Ribulose 5-phosphate 3-epimerase, EC 5.1.3.1
   D-Ribulose 5-phosphate ⇌ D-Xylulose 5-phosphate  (cytosol)
   Genes: WP_012639415.1

6. Transketolase, EC 2.2.1.1
   Alpha-D-Ribose 5-phosphate + D-Xylulose 5-phosphate ⇌ Glyceraldehyde 3-phosphate + Sedoheptulose 7-phosphate  (cytosol)
   Genes: WP_012639429.1

7. Transaldolase, EC 2.2.1.2
   Glyceraldehyde 3-phosphate + Sedoheptulose 7-phosphate ⇌ D-Erythrose 4-phosphate + D-Fructose 6-phosphate  (cytosol)
   Genes: WP_012639269.1

8. Transketolase, EC 2.2.1.1
   D-Erythrose 4-phosphate + D-Xylulose 5-phosphate ⇌ D-Fructose 6-phosphate + Glyceraldehyde 3-phosphate  (cytosol)
   Genes: WP_012639429.1

9. Ribose-5-phosphate isomerase, EC 5.3.1.6
   Alpha-D-Ribose 5-phosphate ⇌ D-Ribulose 5-phosphate  (cytosol)
   Genes: WP_012639324.1

Genes: WP_012637451.1, WP_012637452.1, WP_012639270.1, WP_012639415.1, WP_012639324.1, WP_012639269.1, WP_012639429.1